A KEGG organism pathway
Organism: Hydrogenophilus thermoluteolus (Prokaryotes > Bacteria > other Pseudomonadota > Hydrogenophilus)
Derived from the reference map by orthology, which does not show that the pathway is active here.

[Reaction sequence 1]
1. D-Fructose 6-phosphate <=> D-Mannose 6-phosphate. D-Mannose 6-phosphate <=> D-Fructose 6-phosphate (R00772, EC 5.3.1.8). Catalysed by mannose-1-phosphate guanylyltransferase / mannose-6-phosphate isomerase: HPTL_2005.
2. D-Mannose 6-phosphate <=> D-Mannose 1-phosphate (R01818, EC 5.4.2.8). Catalysed by phosphomannomutase / phosphoglucomutase: HPTL_1455.
3. D-Mannose 1-phosphate => GDP-mannose. GTP + D-Mannose 1-phosphate <=> Diphosphate + GDP-mannose (R00885, EC 2.7.7.13). Catalysed by mannose-1-phosphate guanylyltransferase / mannose-6-phosphate isomerase: HPTL_2005.

[Reaction sequence 2]
1. GDP-mannose => GDP-4-dehydro-6-deoxy-D-mannose. GDP-mannose <=> GDP-4-dehydro-6-deoxy-D-mannose + H2O (R00888, EC 4.2.1.47). Catalysed by GDPmannose 4,6-dehydratase: HPTL_2004.
2. GDP-4-dehydro-6-deoxy-D-mannose => GDP-L-fucose. GDP-L-fucose + NADP+ <=> GDP-4-dehydro-6-deoxy-D-mannose + NADPH + H+ (R05692, EC 1.1.1.271). Catalysed by GDP-L-fucose synthase: HPTL_2003.

[Further reactions]
* D-Fructose 6-phosphate => D-Fructose 1,6-bisphosphate. ATP + D-Fructose 6-phosphate <=> ADP + D-Fructose 1,6-bisphosphate (R00756, EC 2.7.1.11). Catalysed by ATP-dependent phosphofructokinase / diphosphate-dependent phosphofructokinase: pfkA (HPTL_1166).
* D-Fructose 1,6-bisphosphate => D-Fructose 6-phosphate. D-Fructose 1,6-bisphosphate + H2O <=> D-Fructose 6-phosphate + Orthophosphate (R00762, EC 3.1.3.11). Catalysed by fructose-1,6-bisphosphatase I / sedoheptulose-1,7-bisphosphatase: cbbF (HPTL_0830); fructose-1,6-bisphosphatase I: HPTL_0308.
* D-Fructose 6-phosphate <=> D-Fructose 1,6-bisphosphate. Diphosphate + D-Fructose 6-phosphate <=> Orthophosphate + D-Fructose 1,6-bisphosphate (R00764, EC 2.7.1.90). Catalysed by ATP-dependent phosphofructokinase / diphosphate-dependent phosphofructokinase: pfkA.
* D-Fructose 1,6-bisphosphate <=> D-Glyceraldehyde 3-phosphate. D-Fructose 1,6-bisphosphate <=> Glycerone phosphate + D-Glyceraldehyde 3-phosphate (R01068, EC 4.1.2.13). Catalysed by fructose-bisphosphate aldolase, class II: HPTL_0825, cbbA (HPTL_0834).
* D-Glyceraldehyde 3-phosphate <=> Glycerone phosphate (R01015, EC 5.3.1.1). Catalysed by triosephosphate isomerase (TIM): tpiA (HPTL_1183).
* D-Fructose 1-phosphate <=> Glycerone phosphate + D-Glyceraldehyde (R02568, EC 4.1.2.13). Catalysed by fructose-bisphosphate aldolase, class II: HPTL_0825, cbbA.
* L-Fuculose 1-phosphate => (S)-Lactaldehyde + Glycerone phosphate. L-Fuculose 1-phosphate <=> Glycerone phosphate + (S)-Lactaldehyde (R02262, EC 4.1.2.17). Catalysed by L-fuculose-phosphate aldolase: HPTL_0523.

This pathway is Fructose and mannose metabolism - Hydrogenophilus thermoluteolus.
KEGG pathway htl00051
Class: Metabolism > Carbohydrate metabolism

[Modules complete in this genome]
* GDP-L-Fuc biosynthesis, GDP-Man => GDP-L-Fuc (M01016)
* GDP-Man biosynthesis, Fru-6P => GDP-Man (M01000)
